EMBL GEMs Hyphomonas neptunium ATCC 15444: Butanoate metabolism
Organism: Hyphomonas neptunium ATCC 15444
3 reactions and 3 genes.
The model file names no subsystems; reactions are grouped by the subsystem or pathway that their identifiers have in BiGG, VMH, KEGG or MetaCyc, so a group may be only a fragment of its pathway.

- NAD+ + R Acetoin → H+ + NADH + Diacetyl in the cytosol. Acetoin dehydrogenase (EC 1.1.1.303), encoded by WP_011646958.1.
- NADP+ + R Acetoin → H+ + NADPH + Diacetyl in the cytosol. Acetoin dehydrogenase, encoded by WP_011646958.1.
- CO2 + H2O ⇌ H+ + Bicarbonate in the cytosol. HCO3 equilibration reaction (EC 4.2.1.1), encoded by WP_011645049.1 or WP_011646578.1 (can also be spontaneous).

Genes: WP_011646958.1, WP_011645049.1, WP_011646578.1